Organism: Asparagus officinalis
Source: MapMan bin assignment (PLAZA 5.0)

Genes assigned to this bin (2):
- evm.TU.AsparagusV1_05.101.V1.1
- evm.TU.AsparagusV1_06.1393.V1.1

MapMan bin: RNA processing > RNA 3'-end processing > mRNA polyadenylation > Cleavage and Polyadenylation Specificity Factor (CPSF) complex > ubiquitin ligase component PQT3/MPE1
Identifier: 16.3.1.2.8
Parent bin: RNA processing > RNA 3'-end processing > mRNA polyadenylation > Cleavage and Polyadenylation Specificity Factor (CPSF) complex
